L-phenylalanine biosynthesis in Sphingobium fontiphilum

Class: Amino-acid biosynthesis. Proteins placed by automatic annotation (unreviewed entries).

Sub-pathway: phenylpyruvate from prephenate
Step 1 of 1: prephenate dehydratase (EC 4.2.1.51). Genes: GGR44_000660 (A0A7W6DL45)
  prephenate + H(+) = 3-phenylpyruvate + CO2 + H2O [RHEA:21648]
